Organism: Vreelandella nanhaiensis. Proteins placed by automatic annotation (unreviewed entries).

Sub-pathway: phosphatidylglycerol from CDP-diacylglycerol
Step 2 of 2: phosphatidylglycerophosphatase (EC 3.1.3.27). Genes: ELY38_08220 (A0A3S0Y7N6)
  a 1,2-diacyl-sn-glycero-3-phospho-(1'-sn-glycero-3'-phosphate) + H2O = a 1,2-diacyl-sn-glycero-3-phospho-(1'-sn-glycerol) + phosphate [RHEA:33751]

Pathway: phosphatidylglycerol biosynthesis (phospholipid metabolism) in Vreelandella nanhaiensis.
